IMP biosynthesis via salvage pathway in Corynebacterium appendicis CIP 107643

Class: Purine metabolism. Proteins placed by automatic annotation (unreviewed entries).

Sub-pathway: IMP from hypoxanthine
Step 1 of 1: hypoxanthine phosphoribosyltransferase (EC 2.4.2.8). Genes: SAMN05444817_10488 (A0A1N7J6T8)
  IMP + diphosphate = hypoxanthine + 5-phospho-alpha-D-ribose 1-diphosphate [RHEA:17973]
  GMP + diphosphate = guanine + 5-phospho-alpha-D-ribose 1-diphosphate [RHEA:25424]
